5-phospho-alpha-D-ribose 1-diphosphate biosynthesis in Lentzea guizhouensis

Class: Metabolic intermediate biosynthesis. Proteins placed by automatic annotation (unreviewed entries).

Sub-pathway: 5-phospho-alpha-D-ribose 1-diphosphate from D-ribose 5-phosphate (route I)
Step 1 of 1: ribose-phosphate diphosphokinase (EC 2.7.6.1). Genes: prs (BBK82_10420, A0A1B2HFB1)
  D-ribose 5-phosphate + ATP = 5-phospho-alpha-D-ribose 1-diphosphate + AMP + H(+) [RHEA:15609]
